Artificial reactions in Haemonchus contortus
Subsystem of Haecon_GEMv03 (haecon-GEM), a genome-scale metabolic model of Haemonchus contortus. It holds 18 reactions.

- NADP+ [cytosol] + NADPH [nucleus] <-> NADP+ [nucleus] + NADPH [cytosol]. MAR09725, no gene assigned.
- 11-cis-retinol [cytosol] + 18-hydroxy-all-trans-retinoate [cytosol] + 18-hydroxy-all-trans-retinoate [endoplasmic reticulum] + 4-hydroxyvitamin A1 [cytosol] + 4-hydroxyvitamin A1 [endoplasmic reticulum] + 4-OH-13-cis-retinal [cytosol] + 4-OH-13-cis-retinal [endoplasmic reticulum] + 4-OH-retinal [cytosol] + 4-OH-retinal [endoplasmic reticulum] + 4-oxo-13-cis-retinoate [endoplasmic reticulum] + 4-oxo-9-cis-retinal [cytosol] + 4-oxo-9-cis-retinal [endoplasmic reticulum] + 4-oxo-9-cis-retinoyl-beta-glucuronide [cytosol] + 4-oxo-9-cis-retinoyl-beta-glucuronide [endoplasmic reticulum] + 4-oxo-all-trans-retinoate [cytosol] + 4-oxo-all-trans-retinoate [endoplasmic reticulum] + 4-oxoretinol [cytosol] + 5,8-epoxy-13-cis-retinoate [cytosol] + 9-cis-retinol [cytosol] + N-retinylidene-N-retinylethanolamine [cytosol] -> vitamin A derivatives [cytosol]. MAR00023, no gene assigned.
- [protein]-N6-(lipoyl)lysine [cytosol] + biotin [cytosol] + CoA [cytosol] + cobamide-coenzyme [mitochondria] + cytochrome-C [mitochondria] + FADH2 [cytosol] + L-carnitine [cytosol] + NADH [cytosol] + NADPH [cytosol] + riboflavin [cytosol] + tetrahydrobiopterin [cytosol] + THF [cytosol] + ubiquinol [mitochondria] + 0.1 vitamin A derivatives [cytosol] + 0.1 vitamin D derivatives [cytosol] + 0.1 vitamin E derivatives [cytosol] -> cofactors and vitamins [cytosol]. MAR00022, no gene assigned.
- alanine [cytosol] + arginine [cytosol] + asparagine [cytosol] + aspartate [cytosol] + cholesterol [cytosol] + cholesterol-ester pool [endoplasmic reticulum] + CL pool [cytosol] + cysteine [cytosol] + DNA [nucleus] + DNA-5-methylcytosine [nucleus] + glutamate [cytosol] + glutamine [cytosol] + glycine [cytosol] + histidine [cytosol] + isoleucine [cytosol] + leucine [cytosol] + lipid droplet [cytosol] + lysine [cytosol] + methionine [cytosol] + phenylalanine [cytosol] + phosphatidate-LD-TAG pool [cytosol] + PI pool [cytosol] + proline [cytosol] + RNA [cytosol] + serine [cytosol] + SM pool [cytosol] + threonine [cytosol] + tryptophan [cytosol] + tyrosine [cytosol] + valine [cytosol] + glycogen [cytosol] + cofactors and vitamins [cytosol] -> biomass [cytosol]. MAR00021, no gene assigned. Closed in the default model.
- 0.0031466 1,2-diacylglycerol-LD-TAG pool [cytosol] + 0.0012642 2-lysolecithin pool [cytosol] + 0.11871 alanine [cytosol] + 0.0009274 arginine [cytosol] + 0.012056 asparagine [cytosol] + 0.69277 aspartate [cytosol] + 0.0082708 cholesterol [cytosol] + 0.0065713 cholesterol-ester pool [endoplasmic reticulum] + 0.00057356 CL pool [cytosol] + 0.0012056 cysteine [cytosol] + 0.007581 DNA [nucleus] + 0.16786 glutamate [cytosol] + 0.19104 glutamine [cytosol] + 0.13911 glycine [cytosol] + 0.028749 histidine [cytosol] + 0.0037096 isoleucine [cytosol] + 0.011129 leucine [cytosol] + 0.009274 lysine [cytosol] + 0.0018548 methionine [cytosol] + 0.017171 PC-LD pool [cytosol] + 0.020051 PE-LD pool [cytosol] + 0.0037096 phenylalanine [cytosol] + 0.016414 phosphatidate-LD-TAG pool [cytosol] + 0.0030972 PI pool [cytosol] + 0.017992 proline [cytosol] + 0.005891 PS-LD pool [cytosol] + 0.0308145 RNA [cytosol] + 0.037096 serine [cytosol] + 0.0024143 SM pool [cytosol] + 0.027482 TAG-LD pool [cytosol] + 0.020403 threonine [cytosol] + 0.0009274 tryptophan [cytosol] + 0.0055644 tyrosine [cytosol] + 0.012056 valine [cytosol] + 0.26551 glycogen [cytosol] + 0.001 cofactors and vitamins [cytosol] + 0.0038601 1-acylglycerol-3P pool [cytosol] -> biomass [cytosol]. HMR Biomass Renal Cancer Reaction (EC 2.5.1.18), no gene assigned. Closed in the default model.
- 24-oxo-1alpha,23,25-trihydroxyvitamin D3 [cytosol] + 24-oxo-1alpha,23,25-trihydroxyvitamin D3 [mitochondria] + 25-hydroxyvitamin D3-26,23-lactone [cytosol] + 25-hydroxyvitamin D3-26,23-lactone [mitochondria] -> vitamin D derivatives [cytosol]. MAR00033, no gene assigned.
- 3-carboxy-alpha-chromanol + gamma-CEHC-glucuronide -> vitamin E derivatives in the cytosol. MAR00034, no gene assigned.
- (1aalpha,2beta,3alpha,11calpha)-1a,2,3,11c-tetrahydro-6,11-dimethylbenzo[6,7]phenanthro[3,4-b]oxirene-2,3-diol [cytosol] + (1R)-hydroxy-(2R)-glutathionyl-1,2-dihydronaphthalene [cytosol] + (1S)-hydroxy-(2S)-glutathionyl-1,2-dihydronaphthalene [cytosol] + 1,2-dihydroxy-3,4-epoxy-1,2,3,4-tetrahydronaphthalene [cytosol] + 1,2-naphthoquinone [cytosol] + 1,4-naphthoquinone [cytosol] + 1-naphthylamine [cytosol] + 1-nitro-5,6-dihydroxy-dihydronaphthalene [cytosol] + 1-nitro-5-glutathionyl-6-hydroxy-5,6-dihydronaphthalene [cytosol] + 1-nitro-5-hydroxy-6-glutathionyl-5,6-dihydronaphthalene [cytosol] + 1-nitro-7-glutathionyl-8-hydroxy-7,8-dihydronaphthalene [cytosol] + 1-nitro-7-hydroxy-8-glutathionyl-7,8-dihydronaphthalene [cytosol] + 2,2-dichloro-1,1-ethanediol [cytosol] + 2,3-dihydro-2-S-glutathionyl-3-hydroxy bromobenzene [cytosol] + 2-bromophenol [cytosol] + 3,4-dihydro-3-hydroxy-4-S-glutathionyl bromobenzene [cytosol] + 3-succinoylpyridine [cytosol] + 4-(methylnitrosamino)-1-(1-oxido-3-pyridinyl)-1-butanone [cytosol] + 4-(methylnitrosamino)-1-(3-pyridyl)-1-butanol glucuronide [cytosol] + 4-(methylnitrosamino)-1-(3-pyridyl-N-oxide)-1-butanol [cytosol] + 4,5-dihydro-4-hydroxy-5-S-glutathionyl-benzo[a]pyrene [cytosol] + 4-bromo-3,5-cyclohexadiene-1,2-dione [cytosol] + 6-[2,3-dihydroxy-1-(hydroxymethyl)propyl]-1,2-dihydro-7-hydroxy-9-methoxy-cyclopenta[c][1]benzopyran-3,4-dione [cytosol] + 7,8-dihydro-7-hydroxy-8-S-glutathionyl-benzo[a]pyrene [cytosol] + 7-hydroxymethyl-12-methylbenz[a]anthracene sulfate [cytosol] + 9-hydroxybenzo[a]pyrene-4,5-oxide [cytosol] + aflatoxin B1-endo-8,9-epoxide [cytosol] + aflatoxin B1-exo-8,9-epoxide-GSH [cytosol] + aflatoxin M1-8,9-epoxide [cytosol] + aflatoxin Q1 [cytosol] + benzo[a]pyrene-7,8-dihydrodiol-9,10-oxide [cytosol] + dichloroacetate [cytosol] + gamma-hydroxy-3-pyridinebutanoate [cytosol] + 2 hydrobromic acid [cytosol] + hydrochloride [cytosol] + nitrogen [cytosol] + NNAL-N-glucuronide [cytosol] + N-nitrosomethanamine [cytosol] + S-(1,2-dichlorovinyl)glutathione [cytosol] + S-(2,2-dichloro-1-hydroxy)ethyl glutathione [cytosol] + S-(2-hydroxyethyl)glutathione [cytosol] + trans-5,6-dihydro-5,6-dihydroxy-7,12-dimethylbenz[a]anthracene [cytosol] + trichloroethanol glucuronide [cytosol] -> xenobiotics [extracellular]. MAR00035, no gene assigned.
- (11R)-HPETE [cytosol] + (13E)-11alpha-hydroxy-9,15-dioxoprost-13-enoate [cytosol] + (13E)-tetranor-16-carboxy-LTE4 [peroxisome] + (18R)-HEPE [cytosol] + 10,11-dihydro-12R-hydroxy-LTC4 [cytosol] + 10,11-dihydro-12R-hydroxy-LTC4 [mitochondria] + 10,11-dihydro-12R-hydroxy-LTC4 [peroxisome] + 10-HETE [cytosol] + 10-HETE [endoplasmic reticulum] + 10-hydroxy-octadec-(12Z)-enoate-9-beta-D-glucuronide [cytosol] + 10-hydroxy-octadec-(12Z)-enoate-9-beta-D-glucuronide [endoplasmic reticulum] + 11,12,15-THETA [cytosol] + 11,12-DHET [cytosol] + 11,12-dihydroxy-(5E,7E,9E,14Z)-eicosatetraenoate [cytosol] + 11,14,15-THETA [cytosol] + 11,15-cyclo-8,12,14-trihydroxy-(5Z,9E)-eicosadienoic acid [cytosol] + 11beta-hydroxyandrost-4-ene-3,17-dione [cytosol] + 11beta-hydroxyandrost-4-ene-3,17-dione [mitochondria] + 11beta-hydroxyandrost-4-ene-3,17-dione [endoplasmic reticulum] + 11-dehydro-thromboxane B2 [cytosol] + 11-HETE [cytosol] + 11-HpODE [cytosol] + 11-trans-LTE4 [cytosol] + 12(R)-HPETE [cytosol] + 12(S)-HHT [cytosol] + 12,20-diHETE [cytosol] + 12,20-diHETE [endoplasmic reticulum] + 12,20-dioxo-LTB4 [cytosol] + 12-epi-LTB4 [cytosol] + 12-hetre [cytosol] + 12-hydroperoxyeicosatetraenoate-glyceryl-ester [cytosol] + 12-hydroxy-13-O-D-glucuronoside-octadec-(9Z)-enoate [cytosol] + 12-hydroxy-13-O-D-glucuronoside-octadec-(9Z)-enoate [endoplasmic reticulum] + 12-hydroxy-arachidonate [endoplasmic reticulum] + 12-O-D-glucuronoside-13-hydroxyoctadec-(9Z)-enoate [cytosol] + 12-O-D-glucuronoside-13-hydroxyoctadec-(9Z)-enoate [endoplasmic reticulum] + 12-oxo-10,11-dihydro-20-COOH-LTB4 [cytosol] + 12-oxo-10,11-dihydro-20-COOH-LTB4 [endoplasmic reticulum] + 12-oxo-c-LTB3 [endoplasmic reticulum] + 12-oxoETE [cytosol] + 13(S)-HODE [cytosol] + 13,14-dihydro-15-keto-PGD2 [cytosol] + 13,14-dihydro-lipoxin A4 [cytosol] + 13-cis-retinoyl-beta-D-glucuronide [endoplasmic reticulum] + 13-HETE [cytosol] + 14,15-DHET [cytosol] + 14,15-EET [endoplasmic reticulum] + 15(S)-HEPE [cytosol] + 15(S)-HETrE [cytosol] + 15-deoxy-delta-12,14-PGD2 [cytosol] + 15-deoxy-delta-12,14-PGJ2 [cytosol] + 15-deoxy-PGD2 [cytosol] + 15-epi-lipoxin A4 [cytosol] + 15-epi-lipoxin A4 [peroxisome] + 15-epi-lipoxin A4 [endoplasmic reticulum] + 15-epi-lipoxin A5 [cytosol] + 15-epi-lipoxin A5 [peroxisome] + 15-epi-lipoxin A5 [endoplasmic reticulum] + 15-epi-lipoxin B4 [cytosol] + 15-epi-lipoxin B4 [peroxisome] + 15-epi-lipoxin B4 [endoplasmic reticulum] + 15-epi-lipoxin B5 [cytosol] + 15-epi-lipoxin B5 [peroxisome] + 15-epi-lipoxin B5 [endoplasmic reticulum] + 15-keto-prostaglandin F2alpha [cytosol] + 15-oxo-prostaglandin E2-glyceryl ester [cytosol] + 16(R)-HETE [cytosol] + 16,18-oxo-18-CoA-dinor-LTE4 [peroxisome] + 17-HETE [cytosol] + 18-COOH-LTB4 [mitochondria] + 18-COOH-LTE4 [peroxisome] + 18-HETE [cytosol] + 18-hydroxy-arachidonate [endoplasmic reticulum] + 19(S)-HETE [cytosol] + 20-hydroxy-5S-HETE [cytosol] + 20-hydroxy-LTB5 [cytosol] + 20-hydroxy-LTB5 [endoplasmic reticulum] + 20-OH-hepoxilin A3 [cytosol] + 20-OH-hepoxilin A3 [endoplasmic reticulum] + 20-trihydroxy-LTB4 [cytosol] + 3(S),10(R)-OH-octadeca-6-trans-4,12-cis-trienoate [mitochondria] + 3(S),10(R)-OH-octadeca-6-trans-4,12-cis-trienoate [peroxisome] + 5(S),6(S)-epoxy-15(R)-HEPE [nucleus] + 5(S)-HEPE [peroxisome] + 5(S)-HpEPE [nucleus] + 5,12,18R-TriHEPE [cytosol] + 5,12,20-TriHETE [cytosol] + 5,12-dihydroxy-(6E)-LTB5 [cytosol] + 5,15-DiHETE [cytosol] + 5,6-DHET [cytosol] + 5,6-EET [endoplasmic reticulum] + 5,6-epoxy-(8Z)-tetradecenoic acid [cytosol] + 5-oxo-12(R)-hydroxy-eicosa-(8E,10E,14Z)-trienoyl-CoA [cytosol] + 5-oxo-12(R)-hydroxy-eicosa-(8E,10E,14Z)-trienoyl-CoA [endoplasmic reticulum] + 5-oxo-12(S)-hydroxy-eicosa-(8E,10E,14Z)-trienoyl-CoA [cytosol] + 5-oxo-12(S)-hydroxy-eicosa-(8E,10E,14Z)-trienoyl-CoA [endoplasmic reticulum] + 6,7-dihydro-12-epi-LTB4 [cytosol] + 6,7-dihydro-12-epi-LTB4 [mitochondria] + 6,7-dihydro-12-epi-LTB4 [peroxisome] + 6,7-dihydro-LTB4 [cytosol] + 6,7-dihydro-LTB4 [mitochondria] + 6,7-dihydro-LTB4 [peroxisome] + 6,7-dihydro-LTB4 [endoplasmic reticulum] + 6-oxo-prostaglandin E1 [cytosol] + 6-oxo-prostaglandin F1alpha [endoplasmic reticulum] + 6-trans-12-epi-LTB4 [cytosol] + 6-trans-12-epi-LTB4 [mitochondria] + 6-trans-12-epi-LTB4 [peroxisome] + 6-trans-LTB4 [cytosol] + 6-trans-LTB4 [mitochondria] + 6-trans-LTB4 [peroxisome] + 7-HETE [cytosol] + 8(S)-HETE [cytosol] + 8,9-DHET [cytosol] + 8,9-EET [endoplasmic reticulum] + 8,9-epoxy-(5Z)-tetradecenoic acid [cytosol] + 8-HETE [cytosol] + 9-HETE [cytosol] + hepoxilin A3-c [cytosol] + hepoxilin A3-c [peroxisome] + leukotriene D5 [cytosol] + lipoxin A4 [nucleus] + lipoxin A4 [peroxisome] + lipoxin A4 [endoplasmic reticulum] + lipoxin B4 [peroxisome] + lipoxin B4 [endoplasmic reticulum] + malonic-dialdehyde [cytosol] + N-acetyl-LTE4 [cytosol] + N-acetyl-LTE4 [nucleus] + omega-carboxy-trinor-LTB4 [mitochondria] + omega-carboxy-trinor-LTB4 [peroxisome] + prostaglandin E2 [endoplasmic reticulum] + prostaglandin E3 [nucleus] + prostaglandin H1 [endoplasmic reticulum] + prostaglandin J2 [endoplasmic reticulum] + prostaglandin-PGB2-glyceryl ester [cytosol] + prostaglandin-PGE2-1-glyceryl ester [cytosol] + prostaglandin-PGE2-3-glyceryl ester [cytosol] + S-(11-hydroxy-9-deoxy-delta12-PGD2)-glutathione [cytosol] + S-(11-OH-9-deoxy-delta9,12-PGD2)-glutathione [cytosol] + S-(PGA1)-glutathione [cytosol] + S-(PGA2)-glutathione [cytosol] + S-(PGJ2)-glutathione [cytosol] + trioxilin A3 [cytosol] + trioxilin A3 [peroxisome] + trioxilin A3 [endoplasmic reticulum] + trioxilin B3 [cytosol] -> arachidonate derivatives [extracellular]. MAR00036, no gene assigned.
- 16alpha-hydroxyestrone [cytosol] + 16alpha-hydroxyestrone [endoplasmic reticulum] + 19-hydroxytestosterone [endoplasmic reticulum] + 21-hydroxyallopregnanolone [cytosol] + 27alpha-hydroxy-7-dehydrocholesterol [cytosol] + 2-hydroxy-17beta-estradiol-1-S-glutathione [cytosol] + 2-hydroxy-17beta-estradiol-1-S-glutathione [mitochondria] + 2-hydroxy-17beta-estradiol-1-S-glutathione [peroxisome] + 2-hydroxy-17beta-estradiol-1-S-glutathione [endoplasmic reticulum] + 2-hydroxy-17beta-estradiol-4-S-glutathione [cytosol] + 2-hydroxy-17beta-estradiol-4-S-glutathione [mitochondria] + 2-hydroxy-17beta-estradiol-4-S-glutathione [peroxisome] + 2-hydroxy-17beta-estradiol-4-S-glutathione [endoplasmic reticulum] + 2-hydroxy-3-methoxy-17beta-estradiol [cytosol] + 2-hydroxy-3-methoxyestrone [cytosol] + 2-hydroxyestradiol-17beta [lysosome] + 2-hydroxyestradiol-17beta [endoplasmic reticulum] + 2-hydroxyestrone-1-S-glutathione [cytosol] + 2-hydroxyestrone-1-S-glutathione [mitochondria] + 2-hydroxyestrone-1-S-glutathione [peroxisome] + 2-hydroxyestrone-1-S-glutathione [endoplasmic reticulum] + 2-hydroxyestrone-4-S-glutathione [cytosol] + 2-hydroxyestrone-4-S-glutathione [mitochondria] + 2-hydroxyestrone-4-S-glutathione [peroxisome] + 2-hydroxyestrone-4-S-glutathione [endoplasmic reticulum] + 2-methoxyestradiol-17beta [cytosol] + 2-methoxyestrone [cytosol] + 2-methoxyestrone [endoplasmic reticulum] + 3alpha,7alpha,12alpha,25-tetrahydroxy-5beta-cholestane-24-one [endoplasmic reticulum] + 3-monoiodo-L-thyronine [endoplasmic reticulum] + 3-O-methyldopa [cytosol] + 4-(2-amino-3-hydroxyphenyl)-4-oxobutanoic acid-O-glucoside [cytosol] + 4-(methylnitrosamino)-1-(1-oxido-3-pyridinyl)-1-butanone [cytosol] + 4,6,7-trihydroxy-1,2,3,4-tetrahydroisoquinoline [cytosol] + 4,6-dihydroxyquinoline [cytosol] + 4,8-dihydroxyquinoline [cytosol] + 4-hydroxy-17beta-estradiol-2-S-glutathione [cytosol] + 4-hydroxy-17beta-estradiol-2-S-glutathione [mitochondria] + 4-hydroxy-17beta-estradiol-2-S-glutathione [peroxisome] + 4-hydroxy-17beta-estradiol-2-S-glutathione [endoplasmic reticulum] + 4-hydroxy-2-nonenal [cytosol] + 4-hydroxyestrone-2-S-glutathione [cytosol] + 4-hydroxyestrone-2-S-glutathione [mitochondria] + 4-hydroxyestrone-2-S-glutathione [peroxisome] + 4-hydroxyestrone-2-S-glutathione [endoplasmic reticulum] + 4-methoxy-17beta-estradiol [cytosol] + 4-methoxyestrone [cytosol] + allopregnanolone [cytosol] + estrone-2,3-semiquinone [endoplasmic reticulum] + estrone-3,4-semiquinone [endoplasmic reticulum] + methaneselenol [cytosol] -> steroids [extracellular]. MAR00037, no gene assigned.
- 0.505626 alanine [cytosol] + 0.35926 arginine [cytosol] + 0.279425 asparagine [cytosol] + 0.352607 aspartate [cytosol] + 20.7045 ATP [cytosol] + 0.020401 cholesterol [cytosol] + 0.011658 CL pool [cytosol] + 0.039036 CTP [cytosol] + 0.046571 cysteine [cytosol] + 0.013183 dATP [nucleus] + 0.009442 dCTP [nucleus] + 0.009898 dGTP [nucleus] + 0.013091 dTTP [nucleus] + 0.275194 glucose-6-phosphate [cytosol] + 0.385872 glutamate [cytosol] + 0.325996 glutamine [cytosol] + 0.538891 glycine [cytosol] + 0.036117 GTP [cytosol] + 20.6508 H2O [cytosol] + 0.126406 histidine [cytosol] + 0.286078 isoleucine [cytosol] + 0.545544 leucine [cytosol] + 0.592114 lysine [cytosol] + 0.153018 methionine [cytosol] + 0.154463 PC-LD pool [cytosol] + 0.055374 PE-LD pool [cytosol] + 0.259466 phenylalanine [cytosol] + 0.023315 PI pool [cytosol] + 0.412484 proline [cytosol] + 0.005829 PS-LD pool [cytosol] + 0.392525 serine [cytosol] + 0.017486 SM pool [cytosol] + 0.31269 threonine [cytosol] + 0.013306 tryptophan [cytosol] + 0.159671 tyrosine [cytosol] + 0.053446 UTP [cytosol] + 0.352607 valine [cytosol] + 0.002914 PG-CL pool [cytosol] -> 20.6508 ADP [cytosol] + 20.6508 H+ [cytosol] + 20.6508 Pi [cytosol] + biomass [cytosol]. Generic Human Biomass Reaction, no gene assigned. Closed in the default model.
- 0.50563 alanine + 0.35926 arginine + 0.27942 asparagine + 0.35261 aspartate + 20.7045 ATP + 0.020401 cholesterol + 0.011658 CL pool + 0.039036 CTP + 0.046571 cysteine + 0.27519 glucose-6-phosphate + 0.38587 glutamate + 0.326 glutamine + 0.53889 glycine + 0.036117 GTP + 20.6508 H2O + 0.12641 histidine + 0.28608 isoleucine + 0.54554 leucine + 0.59211 lysine + 0.15302 methionine + 0.15446 PC-LD pool + 0.055374 PE-LD pool + 0.25947 phenylalanine + 0.023315 PI pool + 0.41248 proline + 0.005829 PS-LD pool + 0.39253 serine + 0.017486 SM pool + 0.31269 threonine + 0.013306 tryptophan + 0.15967 tyrosine + 0.053446 UTP + 0.35261 valine + 0.002914 PG-CL pool -> 20.6508 ADP + 20.6508 H+ + 20.6508 Pi + biomass in the cytosol. Biomass maintenance reaction without replication precursors, no gene assigned. Closed in the default model.
- 20.7045 ATP + 0.020401 cholesterol + 0.011658 CL pool + 0.27519 glucose-6-phosphate + 20.6508 H2O + 0.15446 PC-LD pool + 0.055374 PE-LD pool + 0.023315 PI pool + 0.005829 PS-LD pool + 0.017486 SM pool + 0.002914 PG-CL pool -> 20.6508 ADP + 20.6508 H+ + 20.6508 Pi + biomass in the cytosol. Biomass maintenance reaction without replication, transcription, and translation precursors, no gene assigned. Closed in the default model.
- 0.0721 glycyl-tRNA(gly) + 0.0801 L-alanyl-tRNA(ala) + 0.0512 L-arginyl-tRNA(arg) + 0.0375 L-asparaginyl-tRNA(asn) + 0.0556 L-aspartyl-tRNA(asp) + 0.0183 L-cysteinyl-tRNA(cys) + 0.0428 L-glutaminyl-tRNA(gln) + 0.0783 L-glutamyl-tRNA(glu) + 0.0228 L-histidyl-tRNA(his) + 0.0442 L-isoleucyl-tRNA(ile) + 0.0911 L-leucyl-tRNA(leu) + 0.0719 L-lysyl-tRNA(lys) + 0.0222 L-methionyl-tRNA(met) + 0.0368 L-phenylalanyl-tRNA(phe) + 0.051 L-prolyl-tRNA(pro) + 0.0661 L-seryl-tRNA(ser) + 0.0535 L-threonyl-tRNA(thr) + 0.0098 L-tryptophanyl-tRNA(trp) + 0.0281 L-tyrosyl-tRNA(tyr) + 0.0667 L-valyl-tRNA(val) -> 0.0801 tRNA(ala) + 0.0512 tRNA(arg) + 0.0375 tRNA(asn) + 0.0556 tRNA(asp) + 0.0183 tRNA(cys) + 0.0428 tRNA(gln) + 0.0783 tRNA(glu) + 0.0721 tRNA(gly) + 0.0228 tRNA(his) + 0.0442 tRNA(ile) + 0.0911 tRNA(leu) + 0.0719 tRNA(lys) + 0.0222 tRNA(met) + 0.0368 tRNA(phe) + 0.051 tRNA(pro) + 0.0661 tRNA(ser) + 0.0535 tRNA(thr) + 0.0098 tRNA(trp) + 0.0281 tRNA(tyr) + 0.0667 tRNA(val) + protein pool biomass in the cytosol. Protein pool for biomass reaction, no gene assigned.
- 45 ATP [cytosol] + 0.0267 DNA [nucleus] + 45 H2O [cytosol] + 0.1124 RNA [cytosol] + 0.4062 glycogen [cytosol] + 0.0012 cofactor pool biomass [cytosol] + 5.3375 protein pool biomass [cytosol] + 0.2212 lipid pool biomass [cytosol] + 0.4835 metabolite pool biomass [cytosol] -> 45 ADP [cytosol] + 45 H+ [cytosol] + 45 Pi [cytosol] + biomass [cytosol]. Generic human cell biomass reaction, no gene assigned.
- 0.1155 cholesterol + 0.0115 cholesterol-ester pool + 0.0205 CL pool + 0.5029 PC-LD pool + 0.1905 PE-LD pool + 0.0692 PI pool + 0.019 PS-LD pool + 0.0613 SM pool + 0.0096 PG-CL pool -> lipid pool biomass in the cytosol. Lipid pool for biomass reaction, no gene assigned.
- 0.0043 (S)-dihydroorotate + 0.0014 2,3-bisphospho-D-glycerate + 0.0022 3-phospho-D-glycerate + 0.0025 3-phosphoserine + 0.0002 acetyl-CoA + 0.0033 ADP + 0.0046 AKG + 0.0404 alanine + 0.0002 AMP + 0.0015 arginine + 0.0012 asparagine + 0.0865 aspartate + 0.0271 ATP + 0.0034 citrate + 0.0234 CoA + 0.0052 CTP + 0.0005 cysteine + 0.0001 dAMP + 0.0002 dCMP + 0.0094 DHAP + 0.0088 fructose-1,6-bisphosphate + 0.0006 fructose-6-phosphate + 0.0028 fumarate + 0.0008 D-glyceraldehyde 3-phosphate + 0.0002 GDP + 0.0039 glucose-6-phosphate + 0.3694 glutamate + 0.0998 glutamine + 0.0215 glycine + 0.0001 GMP + 0.0179 GSH + 0.0001 GSSG + 0.0039 GTP + 0.0024 histidine + 0.0002 isocitrate + 0.0102 isoleucine + 0.0102 leucine + 0.0029 lysine + 0.0081 malate + 0.0037 methionine + 0.0029 NAD+ + 0.0004 NADH + 0.0002 NADP+ + 0.0004 NADPH + 0.0049 phenylalanine + 0.0102 phenylpyruvate + 0.0071 proline + 0.034 pyruvate + 0.0002 ribose-5-phosphate + 0.0282 serine + 0.0388 threonine + 0.001 tryptophan + 0.0054 tyrosine + 0.0008 UDP + 0.0088 UDP-glucose + 0.0006 UDP-glucuronate + 0.052 UDP-N-acetylglucosamine + 0.0102 UTP + 0.0088 valine -> metabolite pool biomass in the cytosol. Small metabolite pool for biomass reaction, no gene assigned.
- 0.0345 11-cis-retinol [cytosol] + 0.0172 18-hydroxy-all-trans-retinoate [cytosol] + 0.0172 18-hydroxy-all-trans-retinoate [endoplasmic reticulum] + 0.0172 24-oxo-1alpha,23,25-trihydroxyvitamin D3 [cytosol] + 0.0172 24-oxo-1alpha,23,25-trihydroxyvitamin D3 [mitochondria] + 0.0172 25-hydroxyvitamin D3-26,23-lactone [cytosol] + 0.0172 25-hydroxyvitamin D3-26,23-lactone [mitochondria] + 0.0345 3-carboxy-alpha-chromanol [cytosol] + 0.0172 4-hydroxyvitamin A1 [cytosol] + 0.0172 4-hydroxyvitamin A1 [endoplasmic reticulum] + 0.0172 4-OH-13-cis-retinal [cytosol] + 0.0172 4-OH-13-cis-retinal [endoplasmic reticulum] + 0.0172 4-OH-retinal [cytosol] + 0.0172 4-OH-retinal [endoplasmic reticulum] + 0.0345 4-oxo-13-cis-retinoate [endoplasmic reticulum] + 0.0172 4-oxo-9-cis-retinal [cytosol] + 0.0172 4-oxo-9-cis-retinal [endoplasmic reticulum] + 0.0172 4-oxo-9-cis-retinoyl-beta-glucuronide [cytosol] + 0.0172 4-oxo-9-cis-retinoyl-beta-glucuronide [endoplasmic reticulum] + 0.0172 4-oxo-all-trans-retinoate [cytosol] + 0.0172 4-oxo-all-trans-retinoate [endoplasmic reticulum] + 0.0345 4-oxoretinol [cytosol] + 0.0345 5,8-epoxy-13-cis-retinoate [cytosol] + 0.0345 9-cis-retinol [cytosol] + 0.0345 biotin [cytosol] + 0.0345 cobamide-coenzyme [mitochondria] + 0.0345 FADH2 [cytosol] + 0.0345 gamma-CEHC-glucuronide [cytosol] + 0.0345 heme [mitochondria] + 0.0345 L-carnitine [cytosol] + 0.0345 lipoic acid [cytosol] + 0.0345 N-retinylidene-N-retinylethanolamine [cytosol] + 0.0345 pyridoxal-phosphate [cytosol] + 0.0345 riboflavin [cytosol] + 0.0345 tetrahydrobiopterin [cytosol] + 0.0345 THF [cytosol] + 0.0345 thiamin-PP [cytosol] + 0.0345 ubiquinol [mitochondria] -> cofactor pool biomass [cytosol]. Cofactors and vitamins pool for biomass reaction, no gene assigned.